# Cellular respiration > oxidative phosphorylation > cytochrome c oxidase complex > plant-specific components > component Cox-X2

Organism: Cucumis sativus
Source: MapMan bin assignment (MapMan store resource 536)

Genes assigned to this bin (1):
- csav3_4g011760

Identifier: 2.4.5.2.2
Parent bin: Cellular respiration > oxidative phosphorylation > cytochrome c oxidase complex > plant-specific components
